Sulfur relay system - Geobacillus thermocatenulatus
KEGG pathway gtm04122
Organism: Geobacillus thermocatenulatus (Prokaryotes > Bacteria > Bacilli > Geobacillus)
Derived from the reference map by orthology, which does not show that the pathway is active here.
Class: Genetic Information Processing > Folding, sorting and degradation

Ubiquitin and ubiquitin-like proteins (Ubls) are signalling messengers that control many cellular functions, such as cell proliferation, apoptosis, and DNA repair. It is suggested that Ub-protein modification evolved from prokaryotic sulfurtransfer systems. Molybdenum cofactor (Moco) and thiamin are sulfur-containing cofactors whose biosynthesis includes a key sulfur transfer step that uses unique sulfur carrier proteins, MoaD and ThiS. Ubiquitin, MoaD, and ThiS are all structurally related proteins whose C-termini are activated through adenylation by homologous E1-like enzymes. s2T biosynthesis may share similar chemistry with Moco and thiamin synthesis. In Saccharomyces cerevisiae, Urm1 and Uba4 function as part of a ubl protein conjugation system, though they have sequence homology to bacterial sulfur-transfer enzymes and the ability to function in sulfur transfer.

Interactions and regulation (reference wiring, genes placed by orthology)
Key: -> activation, -| inhibition, => induced expression, =| repressed expression, --- binding, -+- dissociation, ..> indirect effect, -/- lost interaction, ... state change.
GT3921_05455 [iscS]/GT3921_06440 [iscS]/GT3921_06630 [iscS] -> GT3921_11605 [TST]
GT3921_05455 [iscS]/GT3921_06440 [iscS]/GT3921_06630 [iscS] -> GT3921_09175 [tusA]/GT3921_15675 [tusA]
GT3921_15530 [moaD] -> GT3921_15535 [MOCS2B]
GT3921_05455 [iscS]/GT3921_06440 [iscS]/GT3921_06630 [iscS] -> GT3921_05460 [thiI]
GT3921_05460 [thiI] --- GT3921_16465 [thiF]
GT3921_16475 [thiS] -> GT3921_16465 [thiF]

Genes
GT3921_05455: cysteine desulfurase NifS [K04487; EC 2.8.1.7]
GT3921_06440: cysteine desulfurase [K04487; EC 2.8.1.7]
GT3921_06630: cysteine desulfurase NifS [K04487; EC 2.8.1.7]
GT3921_11605: sulfurtransferase [K01011; EC 2.8.1.1, 2.8.1.2]
GT3921_09175: hypothetical protein [K04085; EC 2.8.1.-]
GT3921_15675: hypothetical protein [K04085; EC 2.8.1.-]
GT3921_06635: tRNA 2-thiouridine(34) synthase MnmA [K00566; EC 2.8.1.13]
GT3921_15535: molybdenum cofactor biosynthesis protein MoaE [K03635; EC 2.8.1.12]
GT3921_15560: cyclic pyranopterin phosphate synthase [K03639; EC 4.1.99.22]
GT3921_15530: molybdopterin converting factor subunit 1 [K03636]
GT3921_00110: molybdenum cofactor biosynthesis protein C [K03637; EC 4.6.1.17]
GT3921_18270: molybdenum cofactor biosynthesis protein C [K03637; EC 4.6.1.17]
GT3921_05605: molybdenum cofactor biosynthesis protein [K03638; EC 2.7.7.75]
GT3921_05460: tRNA 4-thiouridine(8) synthase ThiI [K03151; EC 2.8.1.4]
GT3921_16475: thiamine biosynthesis protein ThiS [K03154]
GT3921_16465: thiamine biosynthesis protein MoeB [K03148; EC 2.7.7.73]
